Organism: Calamus simplicifolius
Source: MapMan bin assignment (PLAZA 5.0)

Component (1):
CALSI_Maker00011272

MapMan bin: External stimuli response > pathogen > pattern-triggered immunity (PTI) network > fungal elicitor response > CERK1-LYK5 chitin receptor complex
Identifier: 26.9.1.2.1
Parent bin: External stimuli response > pathogen > pattern-triggered immunity (PTI) network > fungal elicitor response
Child terms with annotated genes: External stimuli response > pathogen > pattern-triggered immunity (PTI) network > fungal elicitor response > CERK1-LYK5 chitin receptor complex > component CERK1 (1)
